A KEGG organism pathway
Organism: Leptospirillum sp. Group II (Prokaryotes > Bacteria > Nitrospirota > Leptospirillum)
Derived from the reference map by orthology, which does not show that the pathway is active here.

[Reaction sequence 1]
1. Acetyl-[acyl-carrier protein] + Malonyl-[acyl-carrier protein] => Acetoacetyl-[acp]. Acetyl-[acyl-carrier protein] + Malonyl-[acyl-carrier protein] <=> Acetoacetyl-[acp] + CO2 + Acyl-carrier protein (R04355, EC 2.3.1.179). Catalysed by 3-oxoacyl-[acyl-carrier-protein] synthase II: ABH19_11495.
2. Acetoacetyl-[acp] <=> (3R)-3-Hydroxybutanoyl-[acyl-carrier protein]. (3R)-3-Hydroxybutanoyl-[acyl-carrier protein] + NADP+ <=> Acetoacetyl-[acp] + NADPH + H+ (R04533, EC 1.1.1.100). Catalysed by 3-oxoacyl-[acyl-carrier protein] reductase: ABH19_11505.
3. (3R)-3-Hydroxybutanoyl-[acyl-carrier protein] <=> But-2-enoyl-[acyl-carrier protein]. (3R)-3-Hydroxybutanoyl-[acyl-carrier protein] <=> But-2-enoyl-[acyl-carrier protein] + H2O (R04428, EC 4.2.1.59). Catalysed by 3-hydroxyacyl-[acyl-carrier-protein] dehydratase: ABH19_07415.
4. But-2-enoyl-[acyl-carrier protein] <=> Butyryl-[acp]. Butyryl-[acp] + NAD+ <=> But-2-enoyl-[acyl-carrier protein] + NADH + H+ (R04429, EC 1.3.1.9). Catalysed by enoyl-[acyl-carrier protein] reductase I: ABH19_08315. Alternatively: Butyryl-[acp] + NADP+ <=> But-2-enoyl-[acyl-carrier protein] + NADPH + H+ (R04430, EC 1.3.1.10). Catalysed by enoyl-[acyl-carrier protein] reductase I: ABH19_08315.
5. Butyryl-[acp] + Malonyl-[acyl-carrier protein] => 3-Oxohexanoyl-[acp]. Butyryl-[acp] + Malonyl-[acyl-carrier protein] <=> 3-Oxohexanoyl-[acp] + CO2 + Acyl-carrier protein (R04952, EC 2.3.1.179). Catalysed by 3-oxoacyl-[acyl-carrier-protein] synthase II: ABH19_11495.
6. 3-Oxohexanoyl-[acp] <=> (3R)-3-Hydroxyhexanoyl-[acyl-carrier protein]. (3R)-3-Hydroxyhexanoyl-[acyl-carrier protein] + NADP+ <=> 3-Oxohexanoyl-[acp] + NADPH + H+ (R04953, EC 1.1.1.100). Catalysed by 3-oxoacyl-[acyl-carrier protein] reductase: ABH19_11505.
7. (3R)-3-Hydroxyhexanoyl-[acyl-carrier protein] <=> trans-Hex-2-enoyl-[acp]. (3R)-3-Hydroxyhexanoyl-[acyl-carrier protein] <=> trans-Hex-2-enoyl-[acp] + H2O (R04954, EC 4.2.1.59). Catalysed by 3-hydroxyacyl-[acyl-carrier-protein] dehydratase: ABH19_07415.
8. trans-Hex-2-enoyl-[acp] <=> Hexanoyl-[acp]. Hexanoyl-[acp] + NAD+ <=> trans-Hex-2-enoyl-[acp] + NADH + H+ (R04955, EC 1.3.1.9). Catalysed by enoyl-[acyl-carrier protein] reductase I: ABH19_08315. Alternatively: Hexanoyl-[acp] + NADP+ <=> trans-Hex-2-enoyl-[acp] + NADPH + H+ (R04956, EC 1.3.1.10). Catalysed by enoyl-[acyl-carrier protein] reductase I: ABH19_08315.
9. Hexanoyl-[acp] + Malonyl-[acyl-carrier protein] => 3-Oxooctanoyl-[acp]. Hexanoyl-[acp] + Malonyl-[acyl-carrier protein] <=> 3-Oxooctanoyl-[acp] + CO2 + Acyl-carrier protein (R04957, EC 2.3.1.179). Catalysed by 3-oxoacyl-[acyl-carrier-protein] synthase II: ABH19_11495.
10. 3-Oxooctanoyl-[acp] <=> (3R)-3-Hydroxyoctanoyl-[acyl-carrier protein]. (3R)-3-Hydroxyoctanoyl-[acyl-carrier protein] + NADP+ <=> 3-Oxooctanoyl-[acp] + NADPH + H+ (R04536, EC 1.1.1.100). Catalysed by 3-oxoacyl-[acyl-carrier protein] reductase: ABH19_11505.
11. (3R)-3-Hydroxyoctanoyl-[acyl-carrier protein] <=> trans-Oct-2-enoyl-[acp]. (3R)-3-Hydroxyoctanoyl-[acyl-carrier protein] <=> trans-Oct-2-enoyl-[acp] + H2O (R04537, EC 4.2.1.59). Catalysed by 3-hydroxyacyl-[acyl-carrier-protein] dehydratase: ABH19_07415.
12. trans-Oct-2-enoyl-[acp] <=> Octanoyl-[acp]. Octanoyl-[acp] + NAD+ <=> trans-Oct-2-enoyl-[acp] + NADH + H+ (R04958, EC 1.3.1.9). Catalysed by enoyl-[acyl-carrier protein] reductase I: ABH19_08315. Alternatively: Octanoyl-[acp] + NADP+ <=> trans-Oct-2-enoyl-[acp] + NADPH + H+ (R04959, EC 1.3.1.10). Catalysed by enoyl-[acyl-carrier protein] reductase I: ABH19_08315.
13. Octanoyl-[acp] + Malonyl-[acyl-carrier protein] => 3-Oxodecanoyl-[acp]. Octanoyl-[acp] + Malonyl-[acyl-carrier protein] <=> 3-Oxodecanoyl-[acp] + CO2 + Acyl-carrier protein (R04960, EC 2.3.1.179). Catalysed by 3-oxoacyl-[acyl-carrier-protein] synthase II: ABH19_11495.
14. 3-Oxodecanoyl-[acp] <=> (3R)-3-Hydroxydecanoyl-[acyl-carrier protein]. (3R)-3-Hydroxydecanoyl-[acyl-carrier protein] + NADP+ <=> 3-Oxodecanoyl-[acp] + NADPH (R04534, EC 1.1.1.100). Catalysed by 3-oxoacyl-[acyl-carrier protein] reductase: ABH19_11505.
15. (3R)-3-Hydroxydecanoyl-[acyl-carrier protein] <=> trans-Dec-2-enoyl-[acp]. (3R)-3-Hydroxydecanoyl-[acyl-carrier protein] <=> trans-Dec-2-enoyl-[acp] + H2O (R04535, EC 4.2.1.59). Catalysed by 3-hydroxyacyl-[acyl-carrier-protein] dehydratase: ABH19_07415.
16. trans-Dec-2-enoyl-[acp] <=> Decanoyl-[acp]. Decanoyl-[acp] + NAD+ <=> trans-Dec-2-enoyl-[acp] + NADH + H+ (R04961, EC 1.3.1.9). Catalysed by enoyl-[acyl-carrier protein] reductase I: ABH19_08315. Alternatively: Decanoyl-[acp] + NADP+ <=> trans-Dec-2-enoyl-[acp] + NADPH + H+ (R04962, EC 1.3.1.10). Catalysed by enoyl-[acyl-carrier protein] reductase I: ABH19_08315.
17. Decanoyl-[acp] + Malonyl-[acyl-carrier protein] => 3-Oxododecanoyl-[acp]. Decanoyl-[acp] + Malonyl-[acyl-carrier protein] <=> 3-Oxododecanoyl-[acp] + CO2 + Acyl-carrier protein (R04963, EC 2.3.1.179). Catalysed by 3-oxoacyl-[acyl-carrier-protein] synthase II: ABH19_11495.
18. 3-Oxododecanoyl-[acp] <=> (3R)-3-Hydroxydodecanoyl-[acyl-carrier protein]. (3R)-3-Hydroxydodecanoyl-[acyl-carrier protein] + NADP+ <=> 3-Oxododecanoyl-[acp] + NADPH + H+ (R04964, EC 1.1.1.100). Catalysed by 3-oxoacyl-[acyl-carrier protein] reductase: ABH19_11505.
19. (3R)-3-Hydroxydodecanoyl-[acyl-carrier protein] <=> trans-Dodec-2-enoyl-[acp]. (3R)-3-Hydroxydodecanoyl-[acyl-carrier protein] <=> trans-Dodec-2-enoyl-[acp] + H2O (R04965, EC 4.2.1.59). Catalysed by 3-hydroxyacyl-[acyl-carrier-protein] dehydratase: ABH19_07415.
20. trans-Dodec-2-enoyl-[acp] <=> Dodecanoyl-[acyl-carrier protein]. Dodecanoyl-[acyl-carrier protein] + NAD+ <=> trans-Dodec-2-enoyl-[acp] + NADH + H+ (R04724, EC 1.3.1.9). Catalysed by enoyl-[acyl-carrier protein] reductase I: ABH19_08315. Alternatively: Dodecanoyl-[acyl-carrier protein] + NADP+ <=> trans-Dodec-2-enoyl-[acp] + NADPH + H+ (R04725, EC 1.3.1.10). Catalysed by enoyl-[acyl-carrier protein] reductase I: ABH19_08315.
21. Dodecanoyl-[acyl-carrier protein] + Malonyl-[acyl-carrier protein] => 3-Oxotetradecanoyl-[acp]. Dodecanoyl-[acyl-carrier protein] + Malonyl-[acyl-carrier protein] <=> 3-Oxotetradecanoyl-[acp] + CO2 + Acyl-carrier protein (R04726, EC 2.3.1.179). Catalysed by 3-oxoacyl-[acyl-carrier-protein] synthase II: ABH19_11495.
22. 3-Oxotetradecanoyl-[acp] <=> (3R)-3-Hydroxytetradecanoyl-[acyl-carrier protein]. (3R)-3-Hydroxytetradecanoyl-[acyl-carrier protein] + NADP+ <=> 3-Oxotetradecanoyl-[acp] + NADPH + H+ (R04566, EC 1.1.1.100). Catalysed by 3-oxoacyl-[acyl-carrier protein] reductase: ABH19_11505.
23. (3R)-3-Hydroxytetradecanoyl-[acyl-carrier protein] <=> trans-Tetradec-2-enoyl-[acp]. (3R)-3-Hydroxytetradecanoyl-[acyl-carrier protein] <=> trans-Tetradec-2-enoyl-[acp] + H2O (R04568, EC 4.2.1.59). Catalysed by 3-hydroxyacyl-[acyl-carrier-protein] dehydratase: ABH19_07415.
24. trans-Tetradec-2-enoyl-[acp] <=> Tetradecanoyl-[acp]. Tetradecanoyl-[acp] + NAD+ <=> trans-Tetradec-2-enoyl-[acp] + NADH + H+ (R04966, EC 1.3.1.9). Catalysed by enoyl-[acyl-carrier protein] reductase I: ABH19_08315. Alternatively: Tetradecanoyl-[acp] + NADP+ <=> trans-Tetradec-2-enoyl-[acp] + NADPH + H+ (R04967, EC 1.3.1.10). Catalysed by enoyl-[acyl-carrier protein] reductase I: ABH19_08315.
25. Tetradecanoyl-[acp] + Malonyl-[acyl-carrier protein] => 3-Oxohexadecanoyl-[acp]. Tetradecanoyl-[acp] + Malonyl-[acyl-carrier protein] <=> 3-Oxohexadecanoyl-[acp] + CO2 + Acyl-carrier protein (R04968, EC 2.3.1.179). Catalysed by 3-oxoacyl-[acyl-carrier-protein] synthase II: ABH19_11495.
26. 3-Oxohexadecanoyl-[acp] <=> (3R)-3-Hydroxypalmitoyl-[acyl-carrier protein]. (3R)-3-Hydroxypalmitoyl-[acyl-carrier protein] + NADP+ <=> 3-Oxohexadecanoyl-[acp] + NADPH + H+ (R04543, EC 1.1.1.100). Catalysed by 3-oxoacyl-[acyl-carrier protein] reductase: ABH19_11505.
27. (3R)-3-Hydroxypalmitoyl-[acyl-carrier protein] <=> trans-Hexadec-2-enoyl-[acp]. (3R)-3-Hydroxypalmitoyl-[acyl-carrier protein] <=> trans-Hexadec-2-enoyl-[acp] + H2O (R04544, EC 4.2.1.59). Catalysed by 3-hydroxyacyl-[acyl-carrier-protein] dehydratase: ABH19_07415.
28. trans-Hexadec-2-enoyl-[acp] <=> Hexadecanoyl-[acp]. Hexadecanoyl-[acp] + NAD+ <=> trans-Hexadec-2-enoyl-[acp] + NADH + H+ (R04969, EC 1.3.1.9). Catalysed by enoyl-[acyl-carrier protein] reductase I: ABH19_08315. Alternatively: Hexadecanoyl-[acp] + NADP+ <=> trans-Hexadec-2-enoyl-[acp] + NADPH + H+ (R04970, EC 1.3.1.10). Catalysed by enoyl-[acyl-carrier protein] reductase I: ABH19_08315.

[Reaction sequence 2 (genes listed for only part of it)]
1. Acetyl-CoA <=> Malonyl-CoA. ATP + Acetyl-CoA + HCO3- <=> ADP + Orthophosphate + Malonyl-CoA (R00742, EC 6.4.1.2). Catalysed by acetyl-CoA carboxylase, biotin carboxylase subunit: ABH19_05510; acetyl-CoA carboxylase carboxyl transferase subunit alpha: ABH19_06345; acetyl-CoA carboxylase carboxyl transferase subunit beta: ABH19_10250; acetyl-CoA carboxylase biotin carboxyl carrier protein: ABH19_05515.
2. Malonyl-CoA => Malonyl-[acyl-carrier protein]. Malonyl-CoA + Acyl-carrier protein <=> CoA + Malonyl-[acyl-carrier protein] (R01626, EC 2.3.1.39). Catalysed by [acyl-carrier-protein] S-malonyltransferase: ABH19_11510.
3. From the substrate of step 1: Acetyl-CoA => Acetyl-[acyl-carrier protein]. Reaction R01624. No gene is listed for this step.
4. Acetyl-[acyl-carrier protein] + Malonyl-[acyl-carrier protein] => Acetoacetyl-[acp]. Reaction R04355 (ABH19_11495), as in step 1 of reaction sequence 1.
Alternative to steps 3-4: Acetyl-CoA + Malonyl-[acyl-carrier protein] => Acetoacetyl-[acp]. Acetyl-CoA + Malonyl-[acyl-carrier protein] <=> Acetoacetyl-[acp] + CoA + CO2 (R10707, EC 2.3.1.180). Catalysed by 3-oxoacyl-[acyl-carrier-protein] synthase III: ABH19_00285, ABH19_11515.

[Further reactions]
Acyl-[acyl-carrier protein] + Malonyl-[acyl-carrier protein] => 3-Oxoacyl-[acyl-carrier protein]. Acyl-[acyl-carrier protein] + Malonyl-[acyl-carrier protein] <=> 3-Oxoacyl-[acyl-carrier protein] + CO2 + Acyl-carrier protein (R02768, EC 2.3.1.179). Catalysed by 3-oxoacyl-[acyl-carrier-protein] synthase II: ABH19_11495.
3-Oxoacyl-[acyl-carrier protein] <=> (3R)-3-Hydroxyacyl-[acyl-carrier protein]. (3R)-3-Hydroxyacyl-[acyl-carrier protein] + NADP+ <=> 3-Oxoacyl-[acyl-carrier protein] + NADPH + H+ (R02767, EC 1.1.1.100). Catalysed by 3-oxoacyl-[acyl-carrier protein] reductase: ABH19_11505.
(3R)-3-Hydroxyacyl-[acyl-carrier protein] <=> trans-2,3-Dehydroacyl-[acyl-carrier protein]. (3R)-3-Hydroxyacyl-[acyl-carrier protein] <=> trans-2,3-Dehydroacyl-[acyl-carrier protein] + H2O (R10208, EC 4.2.1.59). Catalysed by 3-hydroxyacyl-[acyl-carrier-protein] dehydratase: ABH19_07415.
trans-2,3-Dehydroacyl-[acyl-carrier protein] <=> Acyl-[acyl-carrier protein]. Acyl-[acyl-carrier protein] + NAD+ <=> trans-2,3-Dehydroacyl-[acyl-carrier protein] + NADH + H+ (R01403, EC 1.3.1.9). Catalysed by enoyl-[acyl-carrier protein] reductase I: ABH19_08315.
trans-2,3-Dehydroacyl-[acyl-carrier protein] <=> Acyl-[acyl-carrier protein]. Acyl-[acyl-carrier protein] + NADP+ <=> trans-2,3-Dehydroacyl-[acyl-carrier protein] + NADPH + H+ (R01404, EC 1.3.1.10). Catalysed by enoyl-[acyl-carrier protein] reductase I: ABH19_08315.
Hexadecanoyl-[acp] + Malonyl-[acyl-carrier protein] => 3-Oxostearoyl-[acp]. Hexadecanoyl-[acp] + Malonyl-[acyl-carrier protein] <=> 3-Oxostearoyl-[acp] + Acyl-carrier protein + CO2 (R07762, EC 2.3.1.179). Catalysed by 3-oxoacyl-[acyl-carrier-protein] synthase II: ABH19_11495.
3-Oxostearoyl-[acp] <=> (3R)-3-Hydroxyoctadecanoyl-[acyl-carrier protein]. 3-Oxostearoyl-[acp] + NADPH + H+ <=> (3R)-3-Hydroxyoctadecanoyl-[acyl-carrier protein] + NADP+ (R07763, EC 1.1.1.100). Catalysed by 3-oxoacyl-[acyl-carrier protein] reductase: ABH19_11505.
(3R)-3-Hydroxyoctadecanoyl-[acyl-carrier protein] <=> (2E)-Octadecenoyl-[acp]. (3R)-3-Hydroxyoctadecanoyl-[acyl-carrier protein] <=> (2E)-Octadecenoyl-[acp] + H2O (R07764, EC 2.3.1.-, 4.2.1.-). Catalysed by 3-hydroxyacyl-[acyl-carrier-protein] dehydratase: ABH19_07415.
(2E)-Octadecenoyl-[acp] <=> Octadecanoyl-[acyl-carrier protein]. (2E)-Octadecenoyl-[acp] + NADH + H+ <=> Octadecanoyl-[acyl-carrier protein] + NAD+ (R07765, EC 1.3.1.9). Catalysed by enoyl-[acyl-carrier protein] reductase I: ABH19_08315.
Octadecanoyl-[acyl-carrier protein] => Oleoyl-[acyl-carrier protein]. Octadecanoyl-[acyl-carrier protein] + 2 Reduced ferredoxin + Oxygen + 2 H+ <=> Oleoyl-[acyl-carrier protein] + 2 Oxidized ferredoxin + 2 H2O (R03370, EC 1.14.19.2). Catalysed by acyl-[acyl-carrier protein] desaturase: ABH19_05770, ABH19_06125.
Hexadecanoyl-[acp] => Hexadecenoyl-[acyl-carrier protein]. Hexadecanoyl-[acp] + 2 Reduced ferredoxin + Oxygen + 2 H+ <=> Hexadecenoyl-[acyl-carrier protein] + 2 Oxidized ferredoxin + 2 H2O (R08161, EC 1.14.19.2). Catalysed by acyl-[acyl-carrier protein] desaturase: ABH19_05770, ABH19_06125.

[Other genes on the map]
ABH19_11500: acyl carrier protein [K02078]

The pathway described above: Fatty acid biosynthesis - Leptospirillum sp. Group II
KEGG pathway leg00061
Class: Metabolism > Lipid metabolism

[Modules complete in this genome]
Fatty acid biosynthesis, initiation (M00082)
Fatty acid biosynthesis, elongation (M00083)
